SEMA3B
Organism: Macaca mulatta

Receptors in cell-cell communication lists:
- NRP1: listed by ConnectomeDB2025; inferred from the human pair; PMID 10196546
- NRP2: listed by ConnectomeDB2025; inferred from the human pair; PMID 10196546
- PLXNA2: listed by ConnectomeDB2025; inferred from the human pair; PMID 25335892
- PLXNA4: listed by ConnectomeDB2025; inferred from the human pair; PMID 25335892